One subsystem of AGORA2 Lachnospiraceae nov ERR1022480, a genome-scale metabolic model of Lachnospiraceae nov ERR1022480, version 2.01: 10 reactions and 14 genes.
Reactions are grouped by the subsystem they have in other AGORA2 strains.

1. 3-deoxy-D-arabino-heptulosonate 7-phosphate synthetase, EC 4.1.2.15
   D-Erythrose 4-phosphate + H2O + Phosphoenolpyruvate => 2-Dehydro-3-deoxy-D-arabino-heptonate 7-phosphate + phosphate  (cytoplasm)
   Genes: unknown gene and ERR1022480.contigs.RAST.CDS.971 and unknown gene

2. 3-dehydroquinate synthase, EC 4.2.3.4
   2-Dehydro-3-deoxy-D-arabino-heptonate 7-phosphate => 3-Dehydroquinate + phosphate  (cytoplasm)
   Genes: ERR1022480.contigs.RAST.CDS.2099

3. 3-dehydroquinate dehydratase, irreversible, EC 4.2.1.10
   3-Dehydroquinate => 3-Dehydroshikimate + H2O  (cytoplasm)
   Genes: ERR1022480.contigs.RAST.CDS.2761

4. shikimate dehydrogenase, EC 1.1.1.25
   3-Dehydroshikimate + H+ + NADPH <=> NADP+ + Shikimate  (cytoplasm)
   Genes: ERR1022480.contigs.RAST.CDS.2760 or ERR1022480.contigs.RAST.CDS.3103 or ERR1022480.contigs.RAST.CDS.232

5. shikimate kinase, EC 2.7.1.71
   ATP + Shikimate => ADP + H+ + Shikimate 5-phosphate  (cytoplasm)
   Genes: ERR1022480.contigs.RAST.CDS.2759 or ERR1022480.contigs.RAST.CDS.2176

6. 3-phosphoshikimate 1-carboxyvinyltransferase, EC 2.5.1.19
   Phosphoenolpyruvate + Shikimate 5-phosphate <=> 5-O-(1-Carboxyvinyl)-3-phosphoshikimate + phosphate  (cytoplasm)
   Genes: ERR1022480.contigs.RAST.CDS.2044

7. chorismate synthase, EC 4.2.3.5
   5-O-(1-Carboxyvinyl)-3-phosphoshikimate => chorismate + phosphate  (cytoplasm)
   Genes: ERR1022480.contigs.RAST.CDS.1218

8. L-arogenate:2-oxoglutarate aminotransferase, EC 2.6.1.57
   L-Arogenate + Oxaloacetate <=> L-aspartate + Prephenate  (cytoplasm)
   Genes: ERR1022480.contigs.RAST.CDS.1561 or ERR1022480.contigs.RAST.CDS.194

9. prephenate dehydratase, EC 4.2.1.51
   H+ + Prephenate => CO2 + H2O + keto-phenylpyruvate  (cytoplasm)
   Genes: ERR1022480.contigs.RAST.CDS.2576

10. Phenylalanine Transaminase, EC 2.6.1.1, 2.6.1.42, 2.6.1.5, 2.6.1.57, 2.6.1.58, 2.6.1.9
   2-Oxoglutarate + L-phenylalanine <=> L-glutamate + keto-phenylpyruvate  (cytoplasm)
   Genes: ERR1022480.contigs.RAST.CDS.194 or ERR1022480.contigs.RAST.CDS.1561 or (ERR1022480.contigs.RAST.CDS.2451 and unknown gene)

Genes: ERR1022480.contigs.RAST.CDS.1218, ERR1022480.contigs.RAST.CDS.971, ERR1022480.contigs.RAST.CDS.2099, ERR1022480.contigs.RAST.CDS.2761, ERR1022480.contigs.RAST.CDS.1561, ERR1022480.contigs.RAST.CDS.194, ERR1022480.contigs.RAST.CDS.2451, ERR1022480.contigs.RAST.CDS.2576, ERR1022480.contigs.RAST.CDS.2044, ERR1022480.contigs.RAST.CDS.2760, ERR1022480.contigs.RAST.CDS.3103, ERR1022480.contigs.RAST.CDS.232, ERR1022480.contigs.RAST.CDS.2759, ERR1022480.contigs.RAST.CDS.2176

Subsystem: Phenylalanine metabolism